Organism: Asticcacaulis benevestitus DSM 16100 = ATCC BAA-896. Proteins placed by automatic annotation (unreviewed entries).

Sub-pathway: ADP-L-glycero-beta-D-manno-heptose from D-glycero-beta-D-manno-heptose 7-phosphate
Step 1 of 4: D-glycero-beta-D-manno-heptose-7-phosphate kinase (EC 2.7.1.167); D-glycero-beta-D-manno-heptose 1-phosphate adenylyltransferase (EC 2.7.7.70). Genes: hldE (ABENE_18835, V4PBI9)
  D-glycero-beta-D-manno-heptose 7-phosphate + ATP = D-glycero-beta-D-manno-heptose 1,7-bisphosphate + ADP + H(+) [RHEA:27473]
  D-glycero-beta-D-manno-heptose 1-phosphate + ATP + H(+) = ADP-D-glycero-beta-D-manno-heptose + diphosphate [RHEA:27465]

Pathway: ADP-L-glycero-beta-D-manno-heptose biosynthesis (nucleotide-sugar biosynthesis) in Asticcacaulis benevestitus DSM 16100 = ATCC BAA-896.
